L-isoleucine biosynthesis in Acinetobacter schindleri NIPH 900

Class: Amino-acid biosynthesis. Proteins placed by automatic annotation (unreviewed entries).

Sub-pathway: 2-oxobutanoate from L-threonine
Step 1 of 1: threonine ammonia-lyase (EC 4.3.1.19). Genes: ilvA (F965_00660, U3H186)
  L-threonine = 2-oxobutanoate + NH4(+) [RHEA:22108]

Sub-pathway: L-isoleucine from 2-oxobutanoate
Step 1 of 4: acetolactate synthase (EC 2.2.1.6). Genes: F965_00780 (N8WNL0), F965_00781 (U3H1J8)
  2 pyruvate + H(+) = (2S)-2-acetolactate + CO2 [RHEA:25249]
Step 2 of 4: ketol-acid reductoisomerase (NADP(+)) (EC 1.1.1.86); ketol-acid reductoisomerase [NAD(P)(+)] (EC 1.1.1.383). Genes: ilvC (F965_00779, N8WNZ3)
  (2R)-2,3-dihydroxy-3-methylbutanoate + NADP(+) = (2S)-2-acetolactate + NADPH + H(+) [RHEA:22068]
  (2R,3R)-2,3-dihydroxy-3-methylpentanoate + NADP(+) = (S)-2-ethyl-2-hydroxy-3-oxobutanoate + NADPH + H(+) [RHEA:13493]
Step 3 of 4: dihydroxy-acid dehydratase (EC 4.2.1.9). Genes: ilvD (F965_01314, N8Y192)
  (2R)-2,3-dihydroxy-3-methylbutanoate = 3-methyl-2-oxobutanoate + H2O [RHEA:24809]
  (2R,3R)-2,3-dihydroxy-3-methylpentanoate = (S)-3-methyl-2-oxopentanoate + H2O [RHEA:27694]
Step 3 of 4: dihydroxy-acid dehydratase (EC 4.2.1.9). Genes: ilvD (F965_01316, N8Y2A2)
  (2R,3R)-2,3-dihydroxy-3-methylpentanoate = (S)-3-methyl-2-oxopentanoate + H2O [RHEA:27694]
  (2R)-2,3-dihydroxy-3-methylbutanoate = 3-methyl-2-oxobutanoate + H2O [RHEA:24809]
Step 4 of 4: branched-chain-amino-acid transaminase (EC 2.6.1.42). Genes: ilvE (F965_00750, N8WNI8)
  L-isoleucine + 2-oxoglutarate = (S)-3-methyl-2-oxopentanoate + L-glutamate [RHEA:24801]
  L-valine + 2-oxoglutarate = 3-methyl-2-oxobutanoate + L-glutamate [RHEA:24813]
  L-leucine + 2-oxoglutarate = 4-methyl-2-oxopentanoate + L-glutamate [RHEA:18321]
